Nucleotides in Duganella zoogloeoides ATCC 25935
Subsystem of EMBL GEMs Duganella zoogloeoides ATCC 25935, a genome-scale metabolic model of Duganella zoogloeoides ATCC 25935. It holds 3 reactions and 3 genes.
The model file names no subsystems; reactions are grouped by the subsystem or pathway that their identifiers have in BiGG, VMH, KEGG or MetaCyc, so a group may be only a fragment of its pathway.

reaction | equation | compartment | EC | gene rule | PMID
Adenylate kinase | CMP + CTP <-> 2 CDP | cytosol | - | F460_RS0111270 | -
Adenylate kinase | CTP + DCMP <-> CDP + DCDP | cytosol | - | F460_RS0111270 | -
Sulfate adenylyltransferase | ATP + H+ + Sulfate -> Adenosine 5'-phosphosulfate + Diphosphate | cytosol | 2.7.7.4 | F460_RS0111735 and cysD | -